A KEGG organism pathway
Organism: Apis dorsata (giant honeybee) (Eukaryotes > Animals > Insects > Hymenoptera)
The steps and any description are KEGG's general ones. This genome's genes are matched to them by orthology.
Only part of this genome's gene assignments is listed here.

Interactions and regulation (reference wiring, genes placed by orthology)
- Key: -> activation, -| inhibition, => induced expression, =| repressed expression, --- binding, -+- dissociation, ..> indirect effect, -/- lost interaction, ... state change.
- Cbp80 --- Cbp20; Upf1
- Cpsf5 --- Cpsf6
- cbc --- Pcf11
- the complex of Fip1 + Cpsf73 + CPSF2 + CPSF1 + Clp --- the complex of Wdr33 + Wdr82 + 102671087 [PPP1C]/102673661 [PPP1C] + Ssu72
- Sym --- the complex of CstF50 + CstF64 + su(f)
- eRF1 --- the complex of Upf1 + Upf2 + Upf3
- the complex of Upf1 + Upf2 + Upf3 --- eRF3
- eRF3 --- pAbp
- nonC --- mts group (mts, tws, Pp2A-29B, 102681515 [PPP2R3]); 102681277 [SMG7]
- nonC -> Upf1 (phosphorylation, binding/association)
- 102681277 [SMG7] --- Smg5; Upf1
- Smg5 --- Upf1
- mts group --- Smg5; 102672913 [SMG6]
- 102672913 [SMG6] --- Upf1
- HBS1 --- pelo

Genes
- Rnmt (102672800): mRNA (guanine-N7-)-methyltransferase [K00565; EC 2.1.1.56]
- eRF1 (102674909): peptide chain release factor subunit 1 [K03265]
- eRF3 (102673430): peptide chain release factor subunit 3 [K03267]
- Pp2A-29B (102675491): serine/threonine-protein phosphatase 2A regulatory subunit A [K03456]
- tws (102673514): serine/threonine-protein phosphatase 2A regulatory subunit B [K04354]
- mts (102676612): serine/threonine-protein phosphatase 2A catalytic subunit [K04382; EC 3.1.3.16]
- Sym (102673870): symplekin [K06100]
- 102671087: serine/threonine-protein phosphatase alpha-2 isoform [K06269; EC 3.1.3.16]
- 102673661: serine/threonine-protein phosphatase PP1-beta catalytic subunit isoform X1 [K06269; EC 3.1.3.16]
- pelo (102670936): protein pelota [K06965]
- nonC (102672054): serine\/threonine-protein kinase SMG1 isoform X1 [K08873; EC 2.7.11.1]
- 102672913: protein SMG6 [K11124; EC 3.1.-.-]
- Smg5 (102672279): protein SMG5 [K11125]
- 102681515: serine/threonine-protein phosphatase 2A regulatory subunit B'' [K11583]
- Hel25E (102675224): ATP-dependent RNA helicase WM6 [K12812; EC 5.6.2.7]
- Acn (102674402): LOW QUALITY PROTEIN: apoptotic chromatin condensation inducer in the nucleus [K12875]
- tsu (102671019): RNA-binding protein 8A [K12876]
- mago (102678018): protein mago nashi homolog [K12877]
- Ref1 (102675926): THO complex subunit 4-like [K12881]
- Cbp80 (102678775): nuclear cap-binding protein subunit 1 [K12882]
- Cbp20 (102673777): nuclear cap-binding protein subunit 2 [K12883]
- 102676119: eukaryotic initiation factor 4A-III [K13025; EC 5.6.2.7]
- 102674611: RNA-binding protein cabeza-like isoform X1 [K13098]
- Pnn (102682000): pinin [K13114]
- pAbp (102674024): polyadenylate-binding protein 1 isoform X1 [K13126]
- Srrm1 (102678779): serine/arginine repetitive matrix protein 1 isoform X1 [K13171]
- mRNA-cap (102671847): mRNA-capping enzyme [K13917; EC 2.7.7.50, 3.6.1.74]
- Nxt1 (102672390): NTF2-related export protein 1/2 [K14285]
- Pym (102677115): partner of Y14 and mago [K14294]
- btz (102675185): protein CASC3 [K14323]
- Bin1 (102673043): histone deacetylase complex subunit SAP18 [K14324]
- 102681451: RNA-binding protein with serine-rich domain 1 [K14325]
- Upf1 (102671633): regulator of nonsense transcripts 1 [K14326; EC 5.6.2.5, 5.6.2.3]
- Upf2 (102678627): regulator of nonsense transcripts 2 [K14327]
- Upf3 (102671406): regulator of nonsense transcripts 3 [K14328]
- hrg (102678323): poly(A) polymerase [K14376; EC 2.7.7.19]
- Pabp2 (102676560): polyadenylate-binding protein 2 [K14396]
- Cpsf5 (102679033): cleavage and polyadenylation specificity factor subunit 5 [K14397]
- Cpsf6 (102680587): cleavage and polyadenylation specificity factor subunit 6/7 [K14398]
- cbc (102673090): polyribonucleotide 5'-hydroxyl-kinase [K14399; EC 2.7.1.78]
- Pcf11 (102678817): pre-mRNA cleavage complex 2 protein Pcf11 [K14400]
- CPSF1 (102681699): cleavage and polyadenylation specificity factor subunit 1 [K14401]
- CPSF2 (102673285): cleavage and polyadenylation specificity factor subunit 2 [K14402]
- Cpsf73 (102673237): cleavage and polyadenylation specificity factor subunit 3 [K14403; EC 3.1.27.-]
- Clp (102678929): cleavage and polyadenylation specificity factor subunit 4 [K14404]
- Fip1 (102679799): pre-mRNA 3'-end-processing factor FIP1 [K14405]
- CstF50 (102673263): cleavage stimulation factor subunit 1 [K14406]
- CstF64 (102674636): cleavage stimulation factor subunit 2 [K14407]
- su(f) (102670661): cleavage stimulation factor subunit 3 [K14408]
- 102681277: protein SMG7 [K14409]
- HBS1 (102679472): elongation factor 1 alpha-like protein [K14416]
- Wdr82 (102671354): COMPASS component SWD2 [K14962]
- Wdr33 (102673021): polyadenylation factor subunit 2 [K15542]
- Ssu72 (102673450): RNA polymerase II subunit A C-terminal domain phosphatase SSU72 [K15544; EC 3.1.3.16]
- Dbp80 (102675744): ATP-dependent RNA helicase DDX19/DBP5 [K18655; EC 5.6.2.7]
- Gle1 (102677637): nucleoporin GLE1 [K18723]
- TBPH (102673492): TAR DNA-binding protein 43 [K23600]

Name of this pathway: mRNA surveillance pathway - Apis dorsata (giant honeybee)
KEGG pathway adr03015
Class: Genetic Information Processing > Translation

The mRNA surveillance pathway is a quality control mechanism that detects and degrades abnormal mRNAs. These pathways include nonsense-mediated mRNA decay (NMD), nonstop mRNA decay (NSD), and no-go decay (NGD). NMD is a mechanism that eliminates mRNAs containing premature translation-termination codons (PTCs). In vertebrates, PTCs trigger efficient NMD when located upstream of an exon junction complex (EJC). Upf3, together with Upf1 and Upf2, may signal the presence of the PTC to the 5'end of the transcript, resulting in decapping and rapid exonucleolytic digestion of the mRNA. In the NSD pathway, which targets mRNAs lacking termination codons, the ribosome is believed to translate through the 3' untranslated region and stall at the end of the poly(A) tail. NSD involves an eRF3-like protein, Ski7p, which is hypothesized to bind the empty A site of the ribosome and recruit the exosome to degrade the mRNA from the 3' end. NGD targets mRNAs with stalls in translation elongation for endonucleolytic cleavage in a process involving the Dom34 and Hbs1 proteins.
